Protein homeostasis > ubiquitin-proteasome system > membrane-associated protein degradation > CDC48-NPL4-UFD1 chaperone complex > component NPL4
Lactuca sativa, MapMan bin assignment (PLAZA 5.0)

Identifier: 19.2.4.1.3
Parent bin: Protein homeostasis > ubiquitin-proteasome system > membrane-associated protein degradation > CDC48-NPL4-UFD1 chaperone complex

Genes assigned to this bin (1):
- Lsat_1_v5_gn_5_189841
